Menaquinone biosynthesis in Duncaniella sp. C9

Genome GCF_004803935.1 (Bacteroidota); 8 of 12 orthologous groups present.

- MenF, Isochorismate synthase (COG1169; EC 5.4.4.2): E7745_RS10840 (WP_124075624.1, 402 aa)
  chorismate = isochorismate
- MenD, 2-succinyl-5-enolpyruvyl-6-hydroxy-3-cyclohexene-1-carboxylate synthase (COG1165; EC 2.2.1.9): E7745_RS01410 (WP_136408154.1, 576 aa), E7745_RS10615 (WP_124075604.1, 562 aa)
  isochorismate + 2-oxoglutarate + H(+) = 5-enolpyruvoyl-6-hydroxy-2-succinyl-cyclohex-3-ene-1-carboxylate + CO2
- MenH, 2-succinyl-6-hydroxy-2,4-cyclohexadiene-1-carboxylate synthase (COG0596; EC 4.2.99.20): E7745_RS10135 (WP_124075966.1, 257 aa)
  5-enolpyruvoyl-6-hydroxy-2-succinyl-cyclohex-3-ene-1-carboxylate = (1R,6R)-6-hydroxy-2-succinyl-cyclohexa-2,4-diene-1-carboxylate + pyruvate
- MenE/FadK, O-succinylbenzoic acid-CoA ligase (COG0318; EC 6.2.1.26): E7745_RS07380 (WP_136408558.1, 320 aa)
  2-succinylbenzoate + ATP + CoA = 2-succinylbenzoyl-CoA + AMP + diphosphate
- MenB, 1,4-dihydroxy-2-naphthoyl-CoA synthase (COG0447; EC 4.1.3.36): E7745_RS07390 (WP_136408560.1, 273 aa)
  2-succinylbenzoyl-CoA + H(+) = 1,4-dihydroxy-2-naphthoyl-CoA + H2O
- FadM, 1,4-dihydroxy-2-naphthoyl-CoA hydrolase (COG0824; EC 3.1.2.28): E7745_RS03230 (WP_107033360.1, 154 aa), E7745_RS04490 (WP_107032330.1, 132 aa)
  1,4-dihydroxy-2-naphthoyl-CoA + H2O = 1,4-dihydroxy-2-naphthoate + CoA + H(+)
- MenA, 1,4-dihydroxy-2-naphthoate polyprenyltransferase (COG1575; EC 2.5.1.74): E7745_RS02080 (WP_107032494.1, 298 aa)
  an all-trans-polyprenyl diphosphate + 1,4-dihydroxy-2-naphthoate + H(+) = a 2-demethylmenaquinol + CO2 + diphosphate
- MtnN, Futalosine hydrolase (COG0775; EC 3.2.2.26): E7745_RS13225 (WP_123398520.1, 221 aa)
  futalosine + H2O = dehypoxanthine futalosine + hypoxanthine
Not found in this genome: MenC (COG1441), MqnA (COG1427), Add (COG1816), MqnD (COG2107)
